DUMP biosynthesis in Schaalia turicensis ACS-279-V-Col4

Class: Pyrimidine metabolism. Proteins placed by automatic annotation (unreviewed entries).

Sub-pathway: dUMP from dCTP
Step 1 of 1: dCTP deaminase (dUMP-forming) (EC 3.5.4.30). Genes: dcd (HMPREF9241_00499, K0ZH61)
  dCTP + 2 H2O = dUMP + NH4(+) + diphosphate [RHEA:19205]
